Hexose metabolism in Limosilactobacillus ingluviei

Class: Carbohydrate metabolism. Proteins placed by automatic annotation (unreviewed entries).

Member: aldose 1-epimerase (EC 5.1.3.3); maltose epimerase (EC 5.1.3.21). Genes: IV41_GL001049 (A0A0R2GTP2)
  alpha-D-glucose = beta-D-glucose [RHEA:10264]
  alpha-maltose = beta-maltose [RHEA:21228]
